Gut microbiome atlas model msp_0951: Reactions with no subsystem (part 1 of 3)
Organism: unclassified Alistipes (metagenomic species pangenome msp_0951)
505 reactions.

1. Triphosphate phosphohydrolase (rxn00106), EC 3.6.1.25, 3.6.1.1
   Phosphate + PPi -> H2O + Triphosphate  (cytosol)

2. ATP:polyphosphate phosphotransferase (rxn00104), EC 2.7.4.1
   ADP + H+ + Triphosphate -> ATP + PPi  (cytosol)

3. adenylate kinase (Inorganic triphosphate) (rxn10052), EC 2.7.4.3
   AMP + H+ + Triphosphate <-> ADP + PPi  (cytosol)

4. Adenosine 3',5'-bisphosphate 3'(2')-phosphohydrolase (rxn00137), EC 3.1.3.7
   H2O + Adenosine 3-5-bisphosphate -> Phosphate + AMP + H+  (cytosol)

5. S-Adenosyl-L-homocysteine aminohydrolase (rxn00142), EC 3.5.4.28
   NH3 + S-Inosyl-L-homocysteine -> H2O + S-Adenosyl-homocysteine + H+  (cytosol)

6. S-Adenosyl-L-methionine:uroporphyrin-III C-methyltransferase (rxn02776), EC 2.1.1.107
   2 S-Adenosyl-L-methionine + 2 H+ + Uroporphyrin III <-> 2 S-Adenosyl-homocysteine + Sirohydrochlorin  (cytosol)

7. uroporphyrinogen methyltransferase (rxn09557), EC 2.1.1.107
   2 S-Adenosyl-L-methionine + UroporphyrinogenIII <-> 2 S-Adenosyl-homocysteine + 4 H+ + Sirohydrochlorin  (cytosol)

8. sirohydrochlorin ferrochelatase (rxn12221)
   Fe2+ + Sirohydrochlorin <-> 2 H+ + Siroheme  (cytosol)

9. Biomass_Bacteria
   54.613 H2O + 59.98 ATP + 0.001787 NAD + 4.5e-05 NADH + 0.000335 NADPH + 0.000112 NADP + 0.000168 CoA + 0.01128 NH3 + 0.000223 FAD + 0.000223 Pyridoxal phosphate + 0.000223 S-Adenosyl-L-methionine + 0.000279 Acetyl-CoA + 0.2557 L-Glutamate + 0.000223 Heme + 0.003008 Mn2+ + 0.5953 Glycine + 0.003008 Zn2+ + 0.4991 L-Alanine + 0.2091 GTP + 0.3334 L-Lysine + 0.2342 L-Aspartate + 0.000223 GSH + 0.00376 Sulfate + 0.2874 L-Arginine + 0.1298 CTP + 0.2557 L-Glutamine + 0.2097 L-Serine + 0.000223 TPP + 0.003008 Cu2+ + 0.1493 L-Methionine + 0.1401 UTP + 0.004512 Ca2+ + 0.05523 L-Tryptophan + 0.18 L-Phenylalanine + 0.134 L-Tyrosine + 3.1e-05 Malonyl-CoA + 9.8e-05 Succinyl-CoA + 0.08899 L-Cysteine + 0.000223 Tetrahydrofolate + 0.004512 Cl- + 0.4378 L-Leucine + 0.02481 dATP + 0.03327 Putrescine + 0.0921 L-Histidine + 0.000223 5-10-Methylenetetrahydrofolate + 0.2148 L-Proline + 0.2342 L-Asparagine + 0.003008 Co2+ + 0.4119 L-Valine + 0.2465 L-Threonine + 0.000223 10-Formyltetrahydrofolate + 0.000223 Chorismate + 0.000223 Riboflavin + 0.02561 dGTP + 0.007519 Mg + 0.006744 Spermidine + 0.2823 L-Isoleucine + 0.000223 5-Methyltetrahydrofolate + 0.02561 dCTP + 0.02481 TTP + 0.000223 Siroheme + 5.5e-05 Bactoprenyl diphosphate + 0.006767 Fe2+ + 0.006767 fe3 + 0.001345 two linked disacharide tripeptide murein units (uncrosslinked, middle of chain) + 0.000605 two disacharide linked murein units, tripeptide crosslinked tetrapeptide (A2pm->D-ala) (middle of chain) + 0.005381 two linked disacharide tetrapeptide murein units (uncrosslinked, middle of chain) + 0.005448 two disacharide linked murein units, tetrapeptide corsslinked tetrapeptide (A2pm->D-ala) (middle of chain) + 0.000673 three disacharide linked murein units (tetrapeptide crosslinked tetrapeptide (A2pm->D-ala) & tetrapeptide corsslinked tetrapeptide (A2pm->D-ala)) (middle of chain) -> 59.81 ADP + 58.8062 Phosphate + 0.7498 PPi + 59.81 H+ + Biomass  (cytosol)

10. Acetyl-CoA:glycine C-acetyltransferase (rxn00273), EC 2.3.1.29
   CoA + 2-Amino-acetoacetate -> Acetyl-CoA + Glycine  (cytosol)

11. Acetyl-CoA:maltose O-acetyltransferase (rxn01133), EC 2.3.1.79
   Acetyl-CoA + Maltose -> CoA + Acetyl-maltose  (cytosol)

12. Acetyl-CoA:kanamycin-B N6'-acetyltransferase (rxn01379), EC 2.3.1.82
   Acetyl-CoA + Bekanamycin -> CoA + H+ + N6'-Acetylkanamycin-B  (cytosol)

13. KAS8 (rxn05291), EC 2.3.1.41
   14 NADPH + Acetyl-CoA + 20 H+ + 7 Malonyl-CoA -> 6 H2O + 14 NADP + 8 CoA + 7 CO2 + Palmitate  (cytosol)

14. b-ketoacyl synthetase (n-C14:0) (rxn05744), EC 2.3.1.41
   12 NADPH + Acetyl-CoA + 17 H+ + 6 Malonyl-CoA -> 5 H2O + 12 NADP + 7 CoA + 6 CO2 + Myristic acid  (cytosol)

15. Acyl-CoA:beta-D-galactoside 6-acetyltransferase (rxn06190), EC 2.3.1.18
   Acetyl-CoA + beta-D-Galactoside -> CoA + 6-Acetyl-beta-D-galactoside  (cytosol)

16. D-glucose O-acetyltransferase (rxn08607), EC 2.3.1.79
   Acetyl-CoA + D-Glucose -> CoA + 6-Acetyl-D-glucose  (cytosol)

17. Spermidine acetyltransferase (N8) (rxn09265), EC 2.3.1.57
   Acetyl-CoA + Spermidine -> CoA + H+ + N8-Acetylspermidine  (cytosol)

18. Spermidine acetyltransferase (spermine) (rxn09949), EC 2.3.1.57
   2 Acetyl-CoA + Spermine -> 2 CoA + 2 H+ + N1,N12-Diacetylspermine  (cytosol)

19. b-ketoacyl synthetase (n-C18:0) (rxn10029), EC 2.3.1.41
   16 NADPH + Acetyl-CoA + 23 H+ + 8 Malonyl-CoA -> 7 H2O + 16 NADP + 9 CoA + 8 CO2 + ocdca  (cytosol)

20. fatty-acid-CoA ligase (octadecanoate transport via vectoral Co-A coupling) (rxn08454), EC 6.2.1.3
   ATP + CoA + H+ + ocdca -> PPi + AMP + strcoa  (cytosol)

21. G3POA_BS (rxn05269), EC 2.3.1.15
   Glycerol-3-phosphate + 0.1 Palmitoyl-CoA + 0.03 strcoa + 0.03 Myristoyl-CoA + 0.07 fa11coa + 0.17 fa12coa + 0.01 fa1coa + 0.2 fa3coa + 0.34 fa4coa + 0.05 fa6coa <-> CoA + 0.01 1ag3p_BS  (cytosol)

22. glycerol-3-phosphate O-acyltransferase (rxn10410), EC 2.3.1.15
   Glycerol-3-phosphate + 0.1 Palmitoyl-CoA + 0.03 strcoa + 0.03 Myristoyl-CoA + 0.07 Iso-C17:0 CoA + 0.17 Anteiso-C17:0 CoA + 0.01 Iso-C14:0 CoA + 0.2 Iso-C15:0 CoA + 0.34 Anteiso-C15:0 CoA + 0.05 Iso-C16:0 CoA <-> CoA + 0.01 1ag3p_BS  (cytosol)

23. stearoyl-1-acylglycerol-3-phosphate O-acyltransferase (rxn10213), EC 2.3.1.51
   strcoa + 1-octadecanoyl-sn-glycerol 3-phosphate -> CoA + 1,2-dioctadecanoyl-sn-glycerol 3-phosphate  (cytosol)

24. CDP-diacylglycerol synthetase (n-C18:0) (rxn08311), EC 2.7.7.41
   CTP + 1,2-dioctadecanoyl-sn-glycerol 3-phosphate <-> PPi + CDP-1,2-dioctadecanoylglycerol  (cytosol)

25. CDP-Diacylglycerol pyrophostatase (n-C18:0) (rxn08204), EC 3.6.1.26
   H2O + CDP-1,2-dioctadecanoylglycerol -> CMP + 1,2-dioctadecanoyl-sn-glycerol 3-phosphate  (cytosol)

26. Phospholipase A1 (phosphatidate, n-C18:0) (periplasm) (rxn09128), EC 3.1.1.32
   H2O + 1,2-dioctadecanoyl-sn-glycerol 3-phosphate -> H+ + ocdca + 2-octadecanoyl-sn-glycerol 3-phosphate  (cytosol)

27. Phospholipase A2 (phosphatidylethanolamine, n-C18:0) (periplasm) (rxn09156), EC 3.1.1.4
   H2O + phosphatidylethanolamine dioctadecanoyl <-> 3 H+ + ocdca + L-2-Lysophosphatidylethanolamine  (cytosol)

28. Lysophospholipase L1 (2-acylglycerophosphoethanolamine, n-C18:0) (periplasm) (rxn08808), EC 3.1.1.5
   H2O + H+ + L-2-Lysophosphatidylethanolamine -> Glycerophosphoethanolamine + ocdca  (cytosol)

29. Lysophospholipase L1 (2-acylglycerophosphoethanolamine, n-C18:1) (periplasm) (rxn08809), EC 3.1.1.5
   H2O + L-2-Lysophosphatidylethanolamine -> H+ + Glycerophosphoethanolamine + octadecenoate  (cytosol)

30. fatty-acid-CoA ligase (octadecenoate transport via vectoral Co-A coupling) (rxn08455), EC 6.2.1.3
   ATP + CoA + H+ + octadecenoate -> PPi + AMP + Octadecenoyl-CoA  (cytosol)

31. Lysophospholipase L2 (2-acylglycerophosphotidate, n-C18:0) (rxn08822), EC 3.1.1.5
   H2O + 2-octadecanoyl-sn-glycerol 3-phosphate -> H+ + Glycerol-3-phosphate + ocdca  (cytosol)

32. glycerol-3-phosphate acyltransferase (C12:0) (rxn08546), EC 2.3.1.15
   Glycerol-3-phosphate + Dodecanoyl-ACP -> ACP + 1-dodecanoyl-sn-glycerol 3-phosphate  (cytosol)

33. 1-tetradec-7-enoyl-sn-glycerol 3-phosphate O-acyltransferase (n-C14:1) (rxn08085), EC 2.3.1.51
   Tetradecenoyl-ACP + 1-tetradec-7-enoyl-sn-glycerol 3-phosphate <-> ACP + 1,2-ditetradec-7-enoyl-sn-glycerol 3-phosphate  (cytosol)

34. 1-octadec-7-enoyl-sn-glycerol 3-phosphate O-acyltransferase (n-C18:1) (rxn08089), EC 2.3.1.51
   Octadecenoyl-ACP + 1-octadec-11-enoyl-sn-glycerol 3-phosphate <-> ACP + 1,2-dioctadec-11-enoyl-sn-glycerol 3-phosphate  (cytosol)

35. glycerol-3-phosphate acyltransferase (C14:1) (rxn08548), EC 2.3.1.15
   Glycerol-3-phosphate + Tetradecenoyl-ACP <-> ACP + 1-tetradec-7-enoyl-sn-glycerol 3-phosphate  (cytosol)

36. glycerol-3-phosphate acyltransferase (C18:1) (rxn08552), EC 2.3.1.15
   Glycerol-3-phosphate + Octadecenoyl-ACP <-> ACP + 1-octadec-11-enoyl-sn-glycerol 3-phosphate  (cytosol)

37. b-ketoacyl synthetase (Iso-C13:0) (rxn13666), EC 2.3.1.41
   6 NADPH + 9 H+ + 3 Malonyl-acyl-carrierprotein- + Iso-C7:0 ACP <-> 3 H2O + 6 NADP + 3 CO2 + 3 ACP + Iso-C13:0 ACP  (cytosol)

38. b-ketoacyl synthetase (Iso-C14:0) (rxn13667), EC 2.3.1.41
   8 NADPH + 12 H+ + 4 Malonyl-acyl-carrierprotein- + Iso-C6:0 ACP <-> 4 H2O + 8 NADP + 4 CO2 + 4 ACP + Iso-C14:0 ACP  (cytosol)

39. b-ketoacyl synthetase (Iso-C15:0) (rxn13668), EC 2.3.1.41
   8 NADPH + 12 H+ + 4 Malonyl-acyl-carrierprotein- + Iso-C7:0 ACP <-> 4 H2O + 8 NADP + 4 CO2 + 4 ACP + iso-C15:0 ACP  (cytosol)

40. b-ketoacyl synthetase (C15:0) (rxn13669), EC 2.3.1.41
   10 NADPH + 15 H+ + 5 Malonyl-acyl-carrierprotein- + Fatty Acid (n-C5:0 ACP) <-> 5 H2O + 10 NADP + 5 CO2 + 5 ACP + pentadecanoyl-ACP (n-C15:0ACP)  (cytosol)

41. b-ketoacyl synthetase (Iso-C16:0) (rxn13671), EC 2.3.1.41
   10 NADPH + 15 H+ + 5 Malonyl-acyl-carrierprotein- + Iso-C6:0 ACP <-> 5 H2O + 10 NADP + 5 CO2 + 5 ACP + Iso-C16:0 ACP  (cytosol)

42. b-ketoacyl synthetase (Iso-C17:0) (rxn13672), EC 2.3.1.41
   10 NADPH + 15 H+ + 5 Malonyl-acyl-carrierprotein- + Iso-C7:0 ACP <-> 5 H2O + 10 NADP + 5 CO2 + 5 ACP + Iso-C17:0 ACP  (cytosol)

43. b-ketoacyl synthetase (C17:0) (rxn13673), EC 2.3.1.41
   12 NADPH + 18 H+ + 6 Malonyl-acyl-carrierprotein- + Fatty Acid (n-C5:0 ACP) <-> 6 H2O + 12 NADP + 6 CO2 + 6 ACP + heptadecanoyl-ACP (n-C17:0ACP)  (cytosol)

44. Lysophospholipase L1 (2-acylglycerophosphotidate, n-C18:1) (periplasm) (rxn08802), EC 3.1.1.5
   H2O + 1-octadec-11-enoyl-sn-glycerol 3-phosphate -> H+ + Glycerol-3-phosphate + octadecenoate  (cytosol)

45. glycerol-3-phosphate acyltransferase (C14:0) (rxn08547), EC 2.3.1.15
   Glycerol-3-phosphate + Myristoyl-ACP -> ACP + 1-tetradecanoyl-sn-glycerol 3-phosphate  (cytosol)

46. 1-tetradecanoyl-sn-glycerol 3-phosphate O-acyltransferase (n-C14:0) (rxn08084), EC 2.3.1.51
   Myristoyl-ACP + 1-tetradecanoyl-sn-glycerol 3-phosphate -> ACP + 1,2-ditetradecanoyl-sn-glycerol 3-phosphate  (cytosol)

47. CDP-diacylglycerol synthetase (n-C14:0) (rxn08307), EC 2.7.7.41
   CTP + 1,2-ditetradecanoyl-sn-glycerol 3-phosphate <-> PPi + CDP-1,2-ditetradecanoylglycerol  (cytosol)

48. CDP-Diacylglycerol pyrophostatase (n-C14:0) (rxn08200), EC 3.6.1.26
   H2O + CDP-1,2-ditetradecanoylglycerol -> CMP + 1,2-ditetradecanoyl-sn-glycerol 3-phosphate  (cytosol)

49. Phospholipase A1 (phosphatidate, n-C14:0) (periplasm) (rxn09124), EC 3.1.1.32
   H2O + 1,2-ditetradecanoyl-sn-glycerol 3-phosphate -> H+ + Myristic acid + 2-tetradecanoyl-sn-glycerol 3-phosphate  (cytosol)

50. Lysophospholipase L2 (2-acylglycerophosphotidate, n-C14:0) (rxn08818), EC 3.1.1.5
   H2O + 2-tetradecanoyl-sn-glycerol 3-phosphate -> H+ + Glycerol-3-phosphate + Myristic acid  (cytosol)

51. glycerol-3-phosphate acyltransferase (C16:0) (rxn08549), EC 2.3.1.15
   Glycerol-3-phosphate + Palmitoyl-ACP -> ACP + 1-hexadecanoyl-sn-glycerol 3-phosphate  (cytosol)

52. 1-hexadecanoyl-sn-glycerol 3-phosphate O-acyltransferase (n-C16:0) (rxn08086), EC 2.3.1.51
   Palmitoyl-ACP + 1-hexadecanoyl-sn-glycerol 3-phosphate -> ACP + 1,2-dihexadecanoyl-sn-glycerol 3-phosphate  (cytosol)

53. CDP-diacylglycerol synthetase (n-C16:0) (rxn08309), EC 2.7.7.41
   CTP + 1,2-dihexadecanoyl-sn-glycerol 3-phosphate <-> PPi + CDP-1,2-dihexadecanoylglycerol  (cytosol)

54. CDP-Diacylglycerol pyrophostatase (n-C16:0) (rxn08202), EC 3.6.1.26
   H2O + CDP-1,2-dihexadecanoylglycerol -> CMP + 1,2-dihexadecanoyl-sn-glycerol 3-phosphate  (cytosol)

55. Phospholipase A1 (phosphatidate, n-C16:0) (periplasm) (rxn09126), EC 3.1.1.32
   H2O + 1,2-dihexadecanoyl-sn-glycerol 3-phosphate -> H+ + Palmitate + 2-hexadecanoyl-sn-glycerol 3-phosphate  (cytosol)

56. Lysophospholipase L2 (2-acylglycerophosphotidate, n-C16:0) (rxn08820), EC 3.1.1.5
   H2O + 2-hexadecanoyl-sn-glycerol 3-phosphate -> H+ + Glycerol-3-phosphate + Palmitate  (cytosol)

57. glycerol-3-phosphate acyltransferase (C16:1) (rxn08550), EC 2.3.1.15
   Glycerol-3-phosphate + Hexadecenoyl-ACP -> ACP + 1-hexadec-9-enoyl-sn-glycerol 3-phosphate  (cytosol)

58. 1-hexadec-7-enoyl-sn-glycerol 3-phosphate O-acyltransferase (n-C16:1) (rxn08087), EC 2.3.1.51
   Hexadecenoyl-ACP + 1-hexadec-9-enoyl-sn-glycerol 3-phosphate -> ACP + 1,2-dihexadec-9-enoyl-sn-glycerol 3-phosphate  (cytosol)

59. CDP-diacylglycerol synthetase (n-C16:1) (rxn08310), EC 2.7.7.41
   CTP + 1,2-dihexadec-9-enoyl-sn-glycerol 3-phosphate <-> PPi + CDP-1,2-dihexadec-9-enoylglycerol  (cytosol)

60. CDP-Diacylglycerol pyrophostatase (n-C16:1) (rxn08203), EC 3.6.1.26
   H2O + CDP-1,2-dihexadec-9-enoylglycerol -> CMP + 1,2-dihexadec-9-enoyl-sn-glycerol 3-phosphate  (cytosol)

61. Phospholipase A1 (phosphatidate, n-C16:1) (periplasm) (rxn09127), EC 3.1.1.32
   H2O + 1,2-dihexadec-9-enoyl-sn-glycerol 3-phosphate -> H+ + hexadecenoate + 2-hexadec-9-enoyl-sn-glycerol 3-phosphate  (cytosol)

62. fatty-acid-CoA ligase (hexadecenoate transport via vectoral Co-A coupling) (rxn08453), EC 6.2.1.3
   ATP + CoA + H+ + hexadecenoate -> PPi + AMP + Hexadecenoyl-CoA  (cytosol)

63. Lysophospholipase L2 (2-acylglycerophosphotidate, n-C16:1) (rxn08821), EC 3.1.1.5
   H2O + 2-hexadec-9-enoyl-sn-glycerol 3-phosphate -> H+ + Glycerol-3-phosphate + hexadecenoate  (cytosol)

64. glycerol-3-phosphate acyltransferase (C18:0) (rxn08551), EC 2.3.1.15
   Glycerol-3-phosphate + Octadecanoyl-ACP -> ACP + 1-octadecanoyl-sn-glycerol 3-phosphate  (cytosol)

65. 1-octadecanoyl-sn-glycerol 3-phosphate O-acyltransferase (n-C18:0) (rxn08088), EC 2.3.1.51
   Octadecanoyl-ACP + 1-octadecanoyl-sn-glycerol 3-phosphate -> ACP + 1,2-dioctadecanoyl-sn-glycerol 3-phosphate  (cytosol)

66. Phospholipase A2 (phosphatidate, n-C18:0) (periplasm) (rxn09149), EC 3.1.1.4
   H2O + 1,2-dioctadecanoyl-sn-glycerol 3-phosphate -> H+ + ocdca + 1-octadecanoyl-sn-glycerol 3-phosphate  (cytosol)

67. Lysophospholipase L1 (2-acylglycerophosphotidate, n-C18:0) (periplasm) (rxn08801), EC 3.1.1.5
   H2O + 1-octadecanoyl-sn-glycerol 3-phosphate -> H+ + Glycerol-3-phosphate + ocdca  (cytosol)

68. palmitoyl-glycerol-3-phosphate O-acyltransferase (rxn10202), EC 2.3.1.15
   Glycerol-3-phosphate + Palmitoyl-CoA -> CoA + 1-hexadecanoyl-sn-glycerol 3-phosphate  (cytosol)

69. Lysophospholipase L1 (2-acylglycerophosphotidate, n-C16:0) (periplasm) (rxn08799), EC 3.1.1.5
   H2O + 1-hexadecanoyl-sn-glycerol 3-phosphate -> H+ + Glycerol-3-phosphate + Palmitate  (cytosol)

70. myristoyl-glycerol-3-phosphate O-acyltransferase (rxn10203), EC 2.3.1.15
   Glycerol-3-phosphate + Myristoyl-CoA -> CoA + 1-tetradecanoyl-sn-glycerol 3-phosphate  (cytosol)

71. Lysophospholipase L1 (2-acylglycerophosphotidate, n-C14:0) (periplasm) (rxn08797), EC 3.1.1.5
   H2O + 1-tetradecanoyl-sn-glycerol 3-phosphate -> H+ + Glycerol-3-phosphate + Myristic acid  (cytosol)

72. isoheptadecanoyl-glycerol-3-phosphate O-acyltransferase (rxn10205), EC 2.3.1.15
   Glycerol-3-phosphate + fa11coa -> CoA + 1-isoheptadecanoyl-sn-glycerol 3-phosphate  (cytosol)

73. isoheptadecanoyl-1-acylglycerol-3-phosphate O-acyltransferase (rxn10214), EC 2.3.1.51
   fa11coa + 1-isoheptadecanoyl-sn-glycerol 3-phosphate -> CoA + 1,2-diisoheptadecanoyl-sn-glycerol 3-phosphate  (cytosol)

74. isoheptadecanoyl-phosphatidate cytidylyltransferase (rxn10220), EC 2.7.7.41
   CTP + 1,2-diisoheptadecanoyl-sn-glycerol 3-phosphate <-> PPi + CDP-1,2-diisoheptadecanoylglycerol  (cytosol)

75. isoheptadecanoyl-CDPdiacylglycerol-serine O-phosphatidyltransferase (rxn10226), EC 2.7.8.8
   L-Serine + CDP-1,2-diisoheptadecanoylglycerol -> CMP + H+ + Diisoheptadecanoylphosphatidylserine  (cytosol)

76. anteisoheptadecanoyl-glycerol-3-phosphate O-acyltransferase (rxn10206), EC 2.3.1.15
   Glycerol-3-phosphate + fa12coa -> CoA + 1-anteisoheptadecanoyl-sn-glycerol 3-phosphate  (cytosol)

77. anteisoheptadecanoyl-1-acylglycerol-3-phosphate O-acyltransferase (rxn10215), EC 2.3.1.51
   fa12coa + 1-anteisoheptadecanoyl-sn-glycerol 3-phosphate -> CoA + 1,2-dianteisoheptadecanoyl-sn-glycerol 3-phosphate  (cytosol)

78. anteisoheptadecanoyl-phosphatidate cytidylyltransferase (rxn10221), EC 2.7.7.41
   CTP + 1,2-dianteisoheptadecanoyl-sn-glycerol 3-phosphate <-> PPi + CDP-1,2-dianteisoheptadecanoylglycerol  (cytosol)

79. anteisoheptadecanoyl-CDPdiacylglycerol-serine O-phosphatidyltransferase (rxn10227), EC 2.7.8.8
   L-Serine + CDP-1,2-dianteisoheptadecanoylglycerol -> CMP + H+ + Dianteisoheptadecanoylphosphatidylserine  (cytosol)

80. isotetradecanoyl-glycerol-3-phosphate O-acyltransferase (rxn10207), EC 2.3.1.15
   Glycerol-3-phosphate + fa1coa -> CoA + 1-isotetradecanoyl-sn-glycerol 3-phosphate  (cytosol)

81. isotetradecanoyl-1-acylglycerol-3-phosphate O-acyltransferase (rxn10216), EC 2.3.1.51
   fa1coa + 1-isotetradecanoyl-sn-glycerol 3-phosphate -> CoA + 1,2-diisotetradecanoyl-sn-glycerol 3-phosphate  (cytosol)

82. isotetradecanoyl-phosphatidate cytidylyltransferase (rxn10222), EC 2.7.7.41
   CTP + 1,2-diisotetradecanoyl-sn-glycerol 3-phosphate <-> PPi + CDP-1,2-diisotetradecanoylglycerol  (cytosol)

83. isotetradecanoyl-CDPdiacylglycerol-serine O-phosphatidyltransferase (rxn10228), EC 2.7.8.8
   L-Serine + CDP-1,2-diisotetradecanoylglycerol -> CMP + H+ + Diisotetradecanoylphosphatidylserine  (cytosol)

84. isopentadecanoyl-glycerol-3-phosphate O-acyltransferase (rxn10208), EC 2.3.1.15
   Glycerol-3-phosphate + fa3coa -> CoA + 1-isopentadecanoyl-sn-glycerol 3-phosphate  (cytosol)

85. isopentadecanoyl-1-acylglycerol-3-phosphate O-acyltransferase (rxn10217), EC 2.3.1.51
   fa3coa + 1-isopentadecanoyl-sn-glycerol 3-phosphate -> CoA + 1,2-diisopentadecanoyl-sn-glycerol 3-phosphate  (cytosol)

86. isopentadecanoyl-phosphatidate cytidylyltransferase (rxn10223), EC 2.7.7.41
   CTP + 1,2-diisopentadecanoyl-sn-glycerol 3-phosphate <-> PPi + CDP-1,2-diisopentadecanoylglycerol  (cytosol)

87. isopentadecanoyl-CDPdiacylglycerol-serine O-phosphatidyltransferase (rxn10229), EC 2.7.8.8
   L-Serine + CDP-1,2-diisopentadecanoylglycerol -> CMP + H+ + Diisopentadecanoylphosphatidylserine  (cytosol)

88. anteisopentadecanoyl-glycerol-3-phosphate O-acyltransferase (rxn10209), EC 2.3.1.15
   Glycerol-3-phosphate + fa4coa -> CoA + 1-anteisopentadecanoyl-sn-glycerol 3-phosphate  (cytosol)

89. anteisopentadecanoyl-1-acylglycerol-3-phosphate O-acyltransferase (rxn10218), EC 2.3.1.51
   fa4coa + 1-anteisopentadecanoyl-sn-glycerol 3-phosphate -> CoA + 1,2-dianteisopentadecanoyl-sn-glycerol 3-phosphate  (cytosol)

90. anteisopentadecanoyl-phosphatidate cytidylyltransferase (rxn10224), EC 2.7.7.41
   CTP + 1,2-dianteisopentadecanoyl-sn-glycerol 3-phosphate <-> PPi + CDP-1,2-dianteisopentadecanoylglycerol  (cytosol)

91. anteisopentadecanoyl-CDPdiacylglycerol-serine O-phosphatidyltransferase (rxn10230), EC 2.7.8.8
   L-Serine + CDP-1,2-dianteisopentadecanoylglycerol -> CMP + H+ + Dianteisopentadecanoylphosphatidylserine  (cytosol)

92. isohexadecanoyl-glycerol-3-phosphate O-acyltransferase (rxn10210), EC 2.3.1.15
   Glycerol-3-phosphate + fa6coa -> CoA + 1-isohexadecanoyl-sn-glycerol 3-phosphate  (cytosol)

93. isohexadecanoyl-1-acylglycerol-3-phosphate O-acyltransferase (rxn10219), EC 2.3.1.51
   fa6coa + 1-isohexadecanoyl-sn-glycerol 3-phosphate -> CoA + 1,2-diisohexadecanoyl-sn-glycerol 3-phosphate  (cytosol)

94. isohexadecanoyl-phosphatidate cytidylyltransferase (rxn10225), EC 2.7.7.41
   CTP + 1,2-diisohexadecanoyl-sn-glycerol 3-phosphate <-> PPi + CDP-1,2-diisohexadecanoylglycerol  (cytosol)

95. isohexadecanoyl-CDPdiacylglycerol-serine O-phosphatidyltransferase (rxn10231), EC 2.7.8.8
   L-Serine + CDP-1,2-diisohexadecanoylglycerol -> CMP + H+ + Diisohexadecanoylphosphatidylserine  (cytosol)

96. myristoyl-1-acylglycerol-3-phosphate O-acyltransferase (rxn10212), EC 2.3.1.51
   Myristoyl-CoA + 1-tetradecanoyl-sn-glycerol 3-phosphate -> CoA + 1,2-ditetradecanoyl-sn-glycerol 3-phosphate  (cytosol)

97. Phospholipase A2 (phosphatidate, n-C14:0) (periplasm) (rxn09145), EC 3.1.1.4
   H2O + 1,2-ditetradecanoyl-sn-glycerol 3-phosphate -> H+ + Myristic acid + 1-tetradecanoyl-sn-glycerol 3-phosphate  (cytosol)

98. palmitoyl-1-acylglycerol-3-phosphate O-acyltransferase (rxn10211), EC 2.3.1.51
   Palmitoyl-CoA + 1-hexadecanoyl-sn-glycerol 3-phosphate -> CoA + 1,2-dihexadecanoyl-sn-glycerol 3-phosphate  (cytosol)

99. Phospholipase A2 (phosphatidate, n-C16:0) (periplasm) (rxn09147), EC 3.1.1.4
   H2O + 1,2-dihexadecanoyl-sn-glycerol 3-phosphate -> H+ + Palmitate + 1-hexadecanoyl-sn-glycerol 3-phosphate  (cytosol)

100. Phospholipase A2 (phosphatidate, n-C16:1) (periplasm) (rxn09148), EC 3.1.1.4
   H2O + 1,2-dihexadec-9-enoyl-sn-glycerol 3-phosphate -> H+ + hexadecenoate + 1-hexadec-9-enoyl-sn-glycerol 3-phosphate  (cytosol)

101. Lysophospholipase L1 (2-acylglycerophosphotidate, n-C16:1) (periplasm) (rxn08800), EC 3.1.1.5
   H2O + 1-hexadec-9-enoyl-sn-glycerol 3-phosphate -> H+ + Glycerol-3-phosphate + hexadecenoate  (cytosol)

102. Phosphatidylserine syntase (n-C16:1) (rxn09209), EC 2.7.8.8
   L-Serine + CDP-1,2-dihexadec-9-enoylglycerol -> CMP + H+ + phosphatidylserine dihexadec-9-enoyl  (cytosol)

103. Phosphatidylserine decarboxylase (n-C16:1) (rxn09201), EC 4.1.1.65
   2 H+ + phosphatidylserine dihexadec-9-enoyl <-> CO2 + phosphatidylethanolamine dihexadec-9enoyl  (cytosol)

104. Phospholipase A1 (phosphatidylethanolamine, n-C16:1) (periplasm) (rxn09134), EC 3.1.1.32
   H2O + phosphatidylethanolamine dihexadec-9enoyl -> H+ + hexadecenoate + 2-Acyl-sn-glycero-3-phosphoethanolamine hexadec-9-enoyl  (cytosol)

105. Lysophospholipase L2 (2-acylglycerophosphoethanolamine, n-C16:1) (rxn08842), EC 3.1.1.5
   H2O + 2-Acyl-sn-glycero-3-phosphoethanolamine hexadec-9-enoyl -> H+ + Glycerophosphoethanolamine + hexadecenoate  (cytosol)

106. Phospholipase A2 (phosphatidylethanolamine, n-C16:1) (periplasm) (rxn09155), EC 3.1.1.4
   H2O + phosphatidylethanolamine dihexadec-9enoyl -> H+ + hexadecenoate + 1-Acyl-sn-glycero-3-phosphoethanolamine hexadec-9-enoyl  (cytosol)

107. Lysophospholipase L1 (2-acylglycerophosphoethanolamine, n-C16:1) (periplasm) (rxn08807), EC 3.1.1.5
   H2O + 1-Acyl-sn-glycero-3-phosphoethanolamine hexadec-9-enoyl -> H+ + Glycerophosphoethanolamine + hexadecenoate  (cytosol)

108. Phosphatidylserine syntase (n-C16:0) (rxn09208), EC 2.7.8.8
   L-Serine + CDP-1,2-dihexadecanoylglycerol -> CMP + H+ + phosphatidylserine dihexadecanoyl  (cytosol)

109. Phosphatidylserine decarboxylase (n-C16:0) (rxn09200), EC 4.1.1.65
   2 H+ + phosphatidylserine dihexadecanoyl <-> CO2 + phosphatidylethanolamine dihexadecanoyl  (cytosol)

110. Phospholipase A1 (phosphatidylethanolamine, n-C16:0) (periplasm) (rxn09133), EC 3.1.1.32
   H2O + phosphatidylethanolamine dihexadecanoyl -> H+ + Palmitate + 2-Acyl-sn-glycero-3-phosphoethanolamine (n-C16:0)  (cytosol)

111. Lysophospholipase L2 (2-acylglycerophosphoethanolamine, n-C16:0) (rxn08841), EC 3.1.1.5
   H2O + 2-Acyl-sn-glycero-3-phosphoethanolamine (n-C16:0) -> H+ + Palmitate + Glycerophosphoethanolamine  (cytosol)

112. Phospholipase A2 (phosphatidylethanolamine, n-C16:0) (periplasm) (rxn09154), EC 3.1.1.4
   H2O + phosphatidylethanolamine dihexadecanoyl -> H+ + Palmitate + 1-Acyl-sn-glycero-3-phosphoethanolamine hexadecanoyl  (cytosol)

113. Lysophospholipase L1 (2-acylglycerophosphoethanolamine, n-C16:0) (periplasm) (rxn08806), EC 3.1.1.5
   H2O + 1-Acyl-sn-glycero-3-phosphoethanolamine hexadecanoyl -> H+ + Palmitate + Glycerophosphoethanolamine  (cytosol)

114. Phosphatidylserine syntase (n-C14:0) (rxn09206), EC 2.7.8.8
   L-Serine + CDP-1,2-ditetradecanoylglycerol -> CMP + H+ + phosphatidylserine ditetradecanoyl  (cytosol)

115. Phosphatidylserine decarboxylase (n-C14:0) (rxn09198), EC 4.1.1.65
   2 H+ + phosphatidylserine ditetradecanoyl <-> CO2 + phosphatidylethanolamine ditetradecanoyl  (cytosol)

116. Phospholipase A1 (phosphatidylethanolamine, n-C14:0) (periplasm) (rxn09131), EC 3.1.1.32
   H2O + phosphatidylethanolamine ditetradecanoyl -> H+ + Myristic acid + 2-Acyl-sn-glycero-3-phosphoethanolamine tetradecanoyl  (cytosol)

117. Lysophospholipase L2 (2-acylglycerophosphoethanolamine, n-C14:0) (rxn08839), EC 3.1.1.5
   H2O + 2-Acyl-sn-glycero-3-phosphoethanolamine tetradecanoyl -> H+ + Glycerophosphoethanolamine + Myristic acid  (cytosol)

118. Phospholipase A2 (phosphatidylethanolamine, n-C14:0) (periplasm) (rxn09152), EC 3.1.1.4
   H2O + phosphatidylethanolamine ditetradecanoyl -> H+ + Myristic acid + 1-Acyl-sn-glycero-3-phosphoethanolamine tetradecanoyl  (cytosol)

119. Lysophospholipase L1 (2-acylglycerophosphoethanolamine, n-C14:0) (periplasm) (rxn08804), EC 3.1.1.5
   H2O + 1-Acyl-sn-glycero-3-phosphoethanolamine tetradecanoyl -> H+ + Glycerophosphoethanolamine + Myristic acid  (cytosol)

120. Lysophospholipase L1 (2-acylglycerophosphotidate, n-C14:1) (periplasm) (rxn08798), EC 3.1.1.5
   H2O + 1-tetradec-7-enoyl-sn-glycerol 3-phosphate -> H+ + Glycerol-3-phosphate + tetradecenoate  (cytosol)

121. fatty-acid-CoA ligase (tetradecenoate transport via vectoral Co-A coupling) (rxn08451), EC 6.2.1.3
   ATP + CoA + H+ + tetradecenoate -> PPi + AMP + Tetradecenoyl-CoA  (cytosol)

122. CDP-diacylglycerol synthetase (n-C18:1) (rxn08312), EC 2.7.7.41
   CTP + 1,2-dioctadec-11-enoyl-sn-glycerol 3-phosphate <-> PPi + CDP-1,2-dioctadec-11-enoylglycerol  (cytosol)

123. CDP-Diacylglycerol pyrophostatase (n-C18:1) (rxn08205), EC 3.6.1.26
   H2O + CDP-1,2-dioctadec-11-enoylglycerol -> CMP + 1,2-dioctadec-11-enoyl-sn-glycerol 3-phosphate  (cytosol)

124. Phospholipase A1 (phosphatidate, n-C18:1) (periplasm) (rxn09129), EC 3.1.1.32
   H2O + 1,2-dioctadec-11-enoyl-sn-glycerol 3-phosphate -> H+ + octadecenoate + 2-octadec-11-enoyl-sn-glycerol 3-phosphate  (cytosol)

125. Lysophospholipase L2 (2-acylglycerophosphotidate, n-C18:1) (rxn08823), EC 3.1.1.5
   H2O + 2-octadec-11-enoyl-sn-glycerol 3-phosphate -> H+ + Glycerol-3-phosphate + octadecenoate  (cytosol)

126. Phospholipase A2 (phosphatidate, n-C18:1) (periplasm) (rxn09150), EC 3.1.1.4
   H2O + 1,2-dioctadec-11-enoyl-sn-glycerol 3-phosphate -> H+ + octadecenoate + 1-octadec-11-enoyl-sn-glycerol 3-phosphate  (cytosol)

127. Phosphatidylserine syntase (n-C18:1) (rxn09211), EC 2.7.8.8
   L-Serine + CDP-1,2-dioctadec-11-enoylglycerol -> CMP + H+ + phosphatidylserine dioctadec-11-enoyl  (cytosol)

128. Phosphatidylserine decarboxylase (n-C18:1) (rxn09203), EC 4.1.1.65
   2 H+ + phosphatidylserine dioctadec-11-enoyl <-> CO2 + phosphatidylethanolamine dioctadec-11-enoyl  (cytosol)

129. Phospholipase A1 (phosphatidylethanolamine, n-C18:1) (periplasm) (rxn09136), EC 3.1.1.32
   H2O + phosphatidylethanolamine dioctadec-11-enoyl -> H+ + octadecenoate + 2-Acyl-sn-glycero-3-phosphoethanolamine octadec-11-enoyl  (cytosol)

130. Lysophospholipase L2 (2-acylglycerophosphoethanolamine, n-C18:1) (rxn08844), EC 3.1.1.5
   H2O + 2-Acyl-sn-glycero-3-phosphoethanolamine octadec-11-enoyl -> H+ + Glycerophosphoethanolamine + octadecenoate  (cytosol)

131. Phospholipase A2 (phosphatidylethanolamine, n-C18:1) (periplasm) (rxn09157), EC 3.1.1.4
   H2O + phosphatidylethanolamine dioctadec-11-enoyl -> H+ + L-2-Lysophosphatidylethanolamine + octadecenoate  (cytosol)

132. CDP-diacylglycerol synthetase (n-C14:1) (rxn08308), EC 2.7.7.41
   CTP + 1,2-ditetradec-7-enoyl-sn-glycerol 3-phosphate <-> PPi + CDP-1,2-ditetradec-7-enoylglycerol  (cytosol)

133. CDP-Diacylglycerol pyrophostatase (n-C14:1) (rxn08201), EC 3.6.1.26
   H2O + CDP-1,2-ditetradec-7-enoylglycerol -> CMP + 1,2-ditetradec-7-enoyl-sn-glycerol 3-phosphate  (cytosol)

134. Phospholipase A1 (phosphatidate, n-C14:1) (periplasm) (rxn09125), EC 3.1.1.32
   H2O + 1,2-ditetradec-7-enoyl-sn-glycerol 3-phosphate -> H+ + tetradecenoate + 2-tetradec-7-enoyl-sn-glycerol 3-phosphate  (cytosol)

135. Lysophospholipase L2 (2-acylglycerophosphotidate, n-C14:1) (rxn08819), EC 3.1.1.5
   H2O + 2-tetradec-7-enoyl-sn-glycerol 3-phosphate -> H+ + Glycerol-3-phosphate + tetradecenoate  (cytosol)

136. Phospholipase A2 (phosphatidate, n-C14:1) (periplasm) (rxn09146), EC 3.1.1.4
   H2O + 1,2-ditetradec-7-enoyl-sn-glycerol 3-phosphate -> H+ + tetradecenoate + 1-tetradec-7-enoyl-sn-glycerol 3-phosphate  (cytosol)

137. Phosphatidylserine syntase (n-C14:1) (rxn09207), EC 2.7.8.8
   L-Serine + CDP-1,2-ditetradec-7-enoylglycerol -> CMP + H+ + phosphatidylserine ditetradec-7-enoyl  (cytosol)

138. Phosphatidylserine decarboxylase (n-C14:1) (rxn09199), EC 4.1.1.65
   2 H+ + phosphatidylserine ditetradec-7-enoyl <-> CO2 + phosphatidylethanolamine ditetradec-7-enoyl  (cytosol)

139. Phospholipase A1 (phosphatidylethanolamine, n-C14:1) (periplasm) (rxn09132), EC 3.1.1.32
   H2O + phosphatidylethanolamine ditetradec-7-enoyl -> H+ + tetradecenoate + 2-Acyl-sn-glycero-3-phosphoethanolamine tetradec-7-enoyl  (cytosol)

140. Lysophospholipase L2 (2-acylglycerophosphoethanolamine, n-C14:1) (rxn08840), EC 3.1.1.5
   H2O + 2-Acyl-sn-glycero-3-phosphoethanolamine tetradec-7-enoyl -> H+ + Glycerophosphoethanolamine + tetradecenoate  (cytosol)

141. Phospholipase A2 (phosphatidylethanolamine, n-C14:1) (periplasm) (rxn09153), EC 3.1.1.4
   H2O + phosphatidylethanolamine ditetradec-7-enoyl -> H+ + tetradecenoate + 1-Acyl-sn-glycero-3-phosphoethanolamine tetradec-7-enoyl  (cytosol)

142. Lysophospholipase L1 (2-acylglycerophosphoethanolamine, n-C14:1) (periplasm) (rxn08805), EC 3.1.1.5
   H2O + 1-Acyl-sn-glycero-3-phosphoethanolamine tetradec-7-enoyl -> H+ + Glycerophosphoethanolamine + tetradecenoate  (cytosol)

143. 1-tetradecanoyl-sn-glycerol 3-phosphate O-acyltransferase (n-C12:0) (rxn08083), EC 2.3.1.51
   Dodecanoyl-ACP + 1-dodecanoyl-sn-glycerol 3-phosphate -> ACP + 1,2-didodecanoyl-sn-glycerol 3-phosphate  (cytosol)

144. CDP-diacylglycerol synthetase (n-C12:0) (rxn08306), EC 2.7.7.41
   CTP + 1,2-didodecanoyl-sn-glycerol 3-phosphate <-> PPi + CDP-1,2-didodecanoylglycerol  (cytosol)

145. CDP-Diacylglycerol pyrophostatase (n-C12:0) (rxn08199), EC 3.6.1.26
   H2O + CDP-1,2-didodecanoylglycerol -> CMP + 1,2-didodecanoyl-sn-glycerol 3-phosphate  (cytosol)

146. Phospholipase A1 (phosphatidate, n-C12:0) (periplasm) (rxn09123), EC 3.1.1.32
   H2O + 1,2-didodecanoyl-sn-glycerol 3-phosphate -> H+ + ddca + 2-dodecanoyl-sn-glycerol 3-phosphate  (cytosol)

147. fatty-acid-CoA ligase (dodecanoate transport via vectoral Co-A coupling) (rxn08449), EC 6.2.1.3
   ATP + CoA + H+ + ddca -> PPi + AMP + Lauroyl-CoA  (cytosol)

148. Lysophospholipase L2 (2-acylglycerophosphotidate, n-C12:0) (rxn08817), EC 3.1.1.5
   H2O + 2-dodecanoyl-sn-glycerol 3-phosphate -> H+ + Glycerol-3-phosphate + ddca  (cytosol)

149. Phospholipase A2 (phosphatidate, n-C12:0) (periplasm) (rxn09144), EC 3.1.1.4
   H2O + 1,2-didodecanoyl-sn-glycerol 3-phosphate -> H+ + ddca + 1-dodecanoyl-sn-glycerol 3-phosphate  (cytosol)